Glycerol degradation via glycerol kinase pathway in Roseibium marinum

Class: Polyol metabolism. Proteins placed by automatic annotation (unreviewed entries).

Sub-pathway: sn-glycerol 3-phosphate from glycerol
Step 1 of 1: glycerol kinase (EC 2.7.1.30). Genes: glpK (CLV41_11334, A0A2S3ULA7)
  glycerol + ATP = sn-glycerol 3-phosphate + ADP + H(+) [RHEA:21644]
